# Histidine metabolism - Mycolicibacterium rhodesiae
KEGG pathway mrh00340
Organism: Mycolicibacterium rhodesiae (Prokaryotes > Bacteria > Actinomycetota > Mycolicibacterium)
Projected from a reference pathway through KEGG orthologs, so not all of it need apply to this organism.
Class: Metabolism > Amino acid metabolism

## Histidine biosynthesis, PRPP => histidine (module M00026, complete in this genome)
1. 5-Phospho-alpha-D-ribose 1-diphosphate <=> 1-(5-Phospho-D-ribosyl)-ATP. 1-(5-Phospho-D-ribosyl)-ATP + Diphosphate <=> ATP + 5-Phospho-alpha-D-ribose 1-diphosphate (R01071, EC 2.4.2.17). Catalysed by ATP phosphoribosyltransferase: MycrhN_5121.
2. 1-(5-Phospho-D-ribosyl)-ATP => Phosphoribosyl-AMP. 1-(5-Phospho-D-ribosyl)-ATP + H2O <=> Phosphoribosyl-AMP + Diphosphate (R04035, EC 3.6.1.31). Catalysed by phosphoribosyl-ATP pyrophosphohydrolase: MycrhN_5122.
3. Phosphoribosyl-AMP => 5-(5-Phospho-D-ribosylaminoformimino)-1-(5-phosphoribosyl)-imidazole-4-carboxamide. Phosphoribosyl-AMP + H2O <=> 5-(5-Phospho-D-ribosylaminoformimino)-1-(5-phosphoribosyl)-imidazole-4-carboxamide (R04037, EC 3.5.4.19). Catalysed by phosphoribosyl-AMP cyclohydrolase: MycrhN_5215.
4. 5-(5-Phospho-D-ribosylaminoformimino)-1-(5-phosphoribosyl)-imidazole-4-carboxamide <=> N-(5'-Phospho-D-1'-ribulosylformimino)-5-amino-1-(5''-phospho-D-ribosyl)-4-imidazolecarboxamide (R04640, EC 5.3.1.16). Catalysed by phosphoribosyl isomerase A: MycrhN_5218.
5. N-(5'-Phospho-D-1'-ribulosylformimino)-5-amino-1-(5''-phospho-D-ribosyl)-4-imidazolecarboxamide => D-erythro-1-(Imidazol-4-yl)glycerol 3-phosphate. N-(5'-Phospho-D-1'-ribulosylformimino)-5-amino-1-(5''-phospho-D-ribosyl)-4-imidazolecarboxamide + L-Glutamine <=> D-erythro-1-(Imidazol-4-yl)glycerol 3-phosphate + 1-(5'-Phosphoribosyl)-5-amino-4-imidazolecarboxamide + L-Glutamate (R04558, EC 4.3.2.10). Catalysed by imidazole glycerol-phosphate synthase subunit HisF: MycrhN_5216; imidazole glycerol-phosphate synthase subunit HisH: MycrhN_5219.
6. D-erythro-1-(Imidazol-4-yl)glycerol 3-phosphate => 3-(Imidazol-4-yl)-2-oxopropyl phosphate. D-erythro-1-(Imidazol-4-yl)glycerol 3-phosphate <=> 3-(Imidazol-4-yl)-2-oxopropyl phosphate + H2O (R03457, EC 4.2.1.19). Catalysed by imidazoleglycerol-phosphate dehydratase: MycrhN_5220.
7. 3-(Imidazol-4-yl)-2-oxopropyl phosphate <=> L-Histidinol phosphate. L-Histidinol phosphate + 2-Oxoglutarate <=> 3-(Imidazol-4-yl)-2-oxopropyl phosphate + L-Glutamate (R03243, EC 2.6.1.9). Catalysed by histidinol-phosphate aminotransferase: MycrhN_0649, MycrhN_1980, MycrhN_4453, MycrhN_5221.
8. L-Histidinol phosphate => L-Histidinol. L-Histidinol phosphate + H2O <=> L-Histidinol + Orthophosphate (R03013, EC 3.1.3.15). Catalysed by histidinol-phosphatase: MycrhN_0224.
9. L-Histidinol => L-Histidinal. L-Histidinol + NAD+ <=> L-Histidinal + NADH + H+ (R03012, EC 1.1.1.23). Catalysed by histidinol dehydrogenase: MycrhN_5222.
10. L-Histidinal => L-Histidine. L-Histidinal + H2O + NAD+ <=> L-Histidine + NADH + H+ (R01163, EC 1.1.1.23). Catalysed by histidinol dehydrogenase: MycrhN_5222.

## Ergothioneine biosynthesis, bacteria, histidine => ergothioneine (module M01062, complete in this genome)
1. L-Glutamate + L-Cysteine => gamma-L-Glutamyl-L-cysteine. ATP + L-Glutamate + L-Cysteine <=> ADP + Orthophosphate + gamma-L-Glutamyl-L-cysteine (R00894, EC 6.3.2.2). Catalysed by glutamate---cysteine ligase: MycrhN_2098.
2. New starting compound: L-Histidine => Hercynine. L-Histidine + 3 S-Adenosyl-L-methionine + H+ <=> Hercynine + 3 S-Adenosyl-L-homocysteine (R01169, EC 2.1.1.44). Catalysed by L-histidine Nalpha-methyltransferase: MycrhN_2101.
3. gamma-L-Glutamyl-L-cysteine + Hercynine => gamma-L-Glutamyl-S-(hercyn-2-yl)-L-cysteine S-oxide. Hercynine + gamma-L-Glutamyl-L-cysteine + Oxygen <=> gamma-L-Glutamyl-S-(hercyn-2-yl)-L-cysteine S-oxide + H2O (R11013, EC 1.14.99.50). Catalysed by gamma-glutamyl hercynylcysteine S-oxide synthase: MycrhN_2099.
4. gamma-L-Glutamyl-S-(hercyn-2-yl)-L-cysteine S-oxide => S-(Hercyn-2-yl)-L-cysteine S-oxide. gamma-L-Glutamyl-S-(hercyn-2-yl)-L-cysteine S-oxide + H2O <=> S-(Hercyn-2-yl)-L-cysteine S-oxide + L-Glutamate (R11021, EC 3.5.1.118). Catalysed by gamma-glutamyl hercynylcysteine S-oxide hydrolase: MycrhN_2100.
5. S-(Hercyn-2-yl)-L-cysteine S-oxide => Ergothioneine. S-(Hercyn-2-yl)-L-cysteine S-oxide + Reduced acceptor <=> Ergothioneine + Pyruvate + Ammonia + Acceptor (R11023, EC 4.4.1.36). Catalysed by hercynylcysteine S-oxide lyase: MycrhN_2102.

## Further reactions
- Imidazole-4-acetaldehyde => Imidazole-4-acetate. Imidazole-4-acetaldehyde + NAD+ + H2O <=> Imidazole-4-acetate + NADH + H+ (R04065, EC 1.2.1.3). Catalysed by aldehyde dehydrogenase (NAD+): MycrhN_0082, MycrhN_1143, MycrhN_1503, MycrhN_1617, MycrhN_2414, MycrhN_2723, MycrhN_3138, MycrhN_4029, MycrhN_4762, MycrhN_5764, MycrhN_5826, MycrhN_6162, MycrhN_6218, MycrhN_6261.
- N-Methylhistamine => Methylimidazole acetaldehyde. N-Methylhistamine + H2O + Oxygen <=> Methylimidazole acetaldehyde + Ammonia + Hydrogen peroxide (R04674, EC 1.4.3.4). Catalysed by monoamine oxidase: MycrhN_0284, MycrhN_0829, MycrhN_2022.

## Modules complete in this genome
- Histidine biosynthesis, PRPP => histidine (M00026)
- Ergothioneine biosynthesis, bacteria, histidine => ergothioneine (M01062)
